Alanine, aspartate and glutamate metabolism - Luteimonas fraxinea
KEGG pathway lfx00250
Organism: Luteimonas fraxinea (Prokaryotes > Bacteria > other Gammaproteobacteria > Luteimonas)
Derived from the reference map by orthology, which does not show that the pathway is active here.
Class: Metabolism > Amino acid metabolism

## Reactions
L-Glutamate <=> Ammonia + 2-Oxoglutarate. L-Glutamate + NAD+ + H2O <=> 2-Oxoglutarate + Ammonia + NADH + H+ (R00243, EC 1.4.1.2). Catalysed by glutamate dehydrogenase: LU699_00845.
L-Glutamate <=> Ammonia + 2-Oxoglutarate. L-Glutamate + NADP+ + H2O <=> 2-Oxoglutarate + Ammonia + NADPH + H+ (R00248, EC 1.4.1.13). Catalysed by glutamate synthase (NADPH) large chain: gltB (LU699_12280); glutamate synthase (NADPH) small chain: LU699_12275.
L-Glutamine + 2-Oxoglutarate => L-Glutamate. 2 L-Glutamate + NADP+ <=> L-Glutamine + 2-Oxoglutarate + NADPH + H+ (R00114, EC 1.4.1.13). Catalysed by glutamate synthase (NADPH) large chain: gltB; glutamate synthase (NADPH) small chain: LU699_12275.
L-Glutamate => L-Glutamine. ATP + L-Glutamate + Ammonia <=> ADP + Orthophosphate + L-Glutamine (R00253, EC 6.3.1.2). Catalysed by glutamine synthetase: glnA (LU699_09025).
L-Glutamine => Ammonia + L-Glutamate. L-Glutamine + H2O <=> L-Glutamate + Ammonia (R00256, EC 3.5.1.2, 6.3.5.5). Catalysed by glutaminase: LU699_00480; carbamoyl-phosphate synthase large subunit: carB (LU699_17175); carbamoyl-phosphate synthase small subunit: carA (LU699_17170).
L-Glutamine => Carbamoyl phosphate. 2 ATP + L-Glutamine + HCO3- + H2O <=> 2 ADP + Orthophosphate + L-Glutamate + Carbamoyl phosphate (R00575, EC 6.3.5.5). Catalysed by carbamoyl-phosphate synthase large subunit: carB; carbamoyl-phosphate synthase small subunit: carA.
2-Oxoglutaramate => 2-Oxoglutarate. 2-Oxoglutaramate + H2O <=> 2-Oxoglutarate + Ammonia (R00269, EC 3.5.1.3). Catalysed by omega-amidase: LU699_01185.
L-Glutamine => D-Glucosamine 6-phosphate. L-Glutamine + D-Fructose 6-phosphate <=> L-Glutamate + D-Glucosamine 6-phosphate (R00768, EC 2.6.1.16). Catalysed by glutamine---fructose-6-phosphate transaminase (isomerizing): glmS (LU699_09590), glmS (LU699_11325).
L-Glutamine => 5-Phosphoribosylamine. 5-Phosphoribosylamine + Diphosphate + L-Glutamate <=> L-Glutamine + 5-Phospho-alpha-D-ribose 1-diphosphate + H2O (R01072, EC 2.4.2.14). Catalysed by amidophosphoribosyltransferase: purF (LU699_03445).
(S)-1-Pyrroline-5-carboxylate <=> L-Glutamate. (S)-1-Pyrroline-5-carboxylate + NAD+ + 2 H2O <=> L-Glutamate + NADH + H+ (R00707, EC 1.2.1.88). Catalysed by RHH-type transcriptional regulator, proline utilization regulon repressor / proline dehydrogenase / delta 1-pyrroline-5-carboxylate dehydrogenase: putA (LU699_07415).
(S)-1-Pyrroline-5-carboxylate <=> L-Glutamate. (S)-1-Pyrroline-5-carboxylate + NADP+ + 2 H2O <=> L-Glutamate + NADPH + H+ (R00708, EC 1.2.1.88). Catalysed by RHH-type transcriptional regulator, proline utilization regulon repressor / proline dehydrogenase / delta 1-pyrroline-5-carboxylate dehydrogenase: putA.
L-Alanine <=> Pyruvate. L-Alanine + 2-Oxoglutarate <=> Pyruvate + L-Glutamate (R00258, EC 2.6.1.2). Catalysed by alanine-synthesizing transaminase: LU699_07055.
Pyruvate => L-Alanine. L-Alanine + NAD+ + H2O <=> Pyruvate + Ammonia + NADH + H+ (R00396, EC 1.4.1.1). Catalysed by alanine dehydrogenase: LU699_17520.
2-Oxosuccinamate => Oxaloacetate. 2-Oxosuccinamate + H2O <=> Oxaloacetate + Ammonia (R00348, EC 3.5.1.3). Catalysed by omega-amidase: LU699_01185.
L-Aspartate <=> Oxaloacetate. L-Aspartate + 2-Oxoglutarate <=> Oxaloacetate + L-Glutamate (R00355, EC 2.6.1.1). Catalysed by aspartate aminotransferase: LU699_03595.
L-Asparagine => L-Aspartate. L-Asparagine + H2O <=> L-Aspartate + Ammonia (R00485, EC 3.5.1.1). Catalysed by L-asparaginase: LU699_03945; L-asparaginase / beta-aspartyl-peptidase: LU699_09820.
L-Aspartate <=> L-Asparagine. ATP + L-Aspartate + L-Glutamine + H2O <=> AMP + Diphosphate + L-Asparagine + L-Glutamate (R00578, EC 6.3.5.4). Catalysed by asparagine synthase (glutamine-hydrolysing): asnB (LU699_14675).
L-Aspartate => N6-(1,2-Dicarboxyethyl)-AMP. GTP + IMP + L-Aspartate <=> GDP + Orthophosphate + N6-(1,2-Dicarboxyethyl)-AMP (R01135, EC 6.3.4.4). Catalysed by adenylosuccinate synthase: LU699_01270.
N6-(1,2-Dicarboxyethyl)-AMP => Fumarate. N6-(1,2-Dicarboxyethyl)-AMP <=> Fumarate + AMP (R01083, EC 4.3.2.2). Catalysed by adenylosuccinate lyase: purB (LU699_00945).
L-Aspartate => N-Carbamoyl-L-aspartate. Carbamoyl phosphate + L-Aspartate <=> Orthophosphate + N-Carbamoyl-L-aspartate (R01397, EC 2.1.3.2). Catalysed by aspartate carbamoyltransferase catalytic subunit: LU699_13735.
L-Aspartate => N-(L-Arginino)succinate. ATP + L-Citrulline + L-Aspartate <=> AMP + Diphosphate + N-(L-Arginino)succinate (R01954, EC 6.3.4.5). Catalysed by argininosuccinate synthase: LU699_15735.
N-(L-Arginino)succinate => Fumarate. N-(L-Arginino)succinate <=> Fumarate + L-Arginine (R01086, EC 4.3.2.1). Catalysed by argininosuccinate lyase: argH (LU699_15760).
